A KEGG organism pathway
Organism: Thermothielavioides terrestris (Eukaryotes > Fungi > Ascomycetes > Sordariomycetes)
Derived from the reference map by orthology, which does not show that the pathway is active here.

[Reactions]
1-Methylxanthine => 1-Methyluric acid. 1-Methylxanthine + H2O + Oxygen <=> 1-Methyluric acid + Hydrogen peroxide (R07942, EC 1.17.3.2). Catalysed by xanthine dehydrogenase/oxidase: THITE_2123410.
1,3,7-Trimethyluric acid => 3,6,8-Trimethylallantoin. 1,3,7-Trimethyluric acid + Oxygen + 2 H2O <=> 3,6,8-Trimethylallantoin + CO2 + Hydrogen peroxide (R07981, EC 1.7.3.3). Catalysed by urate oxidase: THITE_2171067.
1,7-Dimethylxanthine => 1,7-Dimethyluric acid. 1,7-Dimethylxanthine + Oxygen + H2O <=> 1,7-Dimethyluric acid + Hydrogen peroxide (R07977, EC 1.17.3.2). Catalysed by xanthine dehydrogenase/oxidase: THITE_2123410.
Theobromine => 3,7-Dimethyluric acid. Theobromine + H2O + Oxygen <=> 3,7-Dimethyluric acid + Hydrogen peroxide (R07978, EC 1.17.3.2). Catalysed by xanthine dehydrogenase/oxidase: THITE_2123410.
7-Methylxanthine => 7-Methyluric acid. 7-Methylxanthine + Oxygen + H2O <=> 7-Methyluric acid + Hydrogen peroxide (R07979, EC 1.17.3.2). Catalysed by xanthine dehydrogenase/oxidase: THITE_2123410.

The pathway described above: Caffeine metabolism - Thermothielavioides terrestris
KEGG pathway ttt00232
Class: Metabolism > Biosynthesis of other secondary metabolites
